Pathway: Retinol metabolism - Nanorana parkeri (Xizang Plateau frog)
KEGG pathway npr00830
Organism: Nanorana parkeri (Xizang Plateau frog) (Eukaryotes > Animals > Amphibians > Anura)
Genes are placed on KEGG's reference pathway by orthology. The organism may not use every step.
Class: Metabolism > Metabolism of cofactors and vitamins

Reactions:
  beta-Carotene => Retinal. beta-Carotene + Oxygen <=> 2 Retinal (R00032, EC 1.13.11.63). Catalysed by beta-carotene 15,15'-dioxygenase: BCO1 (108786164).
  Retinal => Retinoate. Retinal + NAD+ + H2O <=> Retinoate + NADH + H+ (R02123, EC 1.2.1.36). Catalysed by retinal dehydrogenase: ALDH1A2 (108789830), ALDH1A3 (108790072), ALDH1A1 (108791719).
  Retinoate => all-trans-Retinoyl-beta-glucuronide. Retinoate + UDP-glucuronate <=> all-trans-Retinoyl-beta-glucuronide + UDP (R02902, EC 2.4.1.17). Catalysed by glucuronosyltransferase: 108788515.
  Retinoate => all-trans-18-Hydroxyretinoic acid. Retinoate + [Reduced NADPH---hemoprotein reductase] + Oxygen <=> all-trans-18-Hydroxyretinoic acid + [Oxidized NADPH---hemoprotein reductase] + H2O (R08390, EC 1.14.14.1, 1.14.14.-). Catalysed by cytochrome P450 family 2 subfamily C: 108800780; cytochrome P450 family 26 subfamily A: 108788826; cytochrome P450 family 26 subfamily B: 108790844; cytochrome P450 family 26 subfamily C: 108788831.
  Retinoate => all-trans-4-Hydroxyretinoic acid. Retinoate + [Reduced NADPH---hemoprotein reductase] + Oxygen <=> all-trans-4-Hydroxyretinoic acid + [Oxidized NADPH---hemoprotein reductase] + H2O (R08392, EC 1.14.14.1, 1.14.14.-). Catalysed by cytochrome P450 family 2 subfamily C: 108800780; cytochrome P450 family 26 subfamily A: 108788826; cytochrome P450 family 26 subfamily B: 108790844; cytochrome P450 family 26 subfamily C: 108788831.
  Retinal => Retinoate. Retinal + Oxygen + H2O <=> Retinoate + Hydrogen peroxide (R02125, EC 1.2.3.1). Catalysed by aldehyde oxidase: 108797592, 108799583.
  11-cis-Retinal <=> 11-cis-Retinol. 11-cis-Retinol + NAD+ <=> 11-cis-Retinal + NADH + H+ (R03048, EC 1.1.1.315, 1.1.1.-). Catalysed by 11-cis-retinol dehydrogenase / 3alpha-hydroxysteroid dehydrogenase: RDH5 (108796498); retinol dehydrogenase 10: RDH10 (108797559).
  11-cis-Retinol => 11-cis-Retinyl palmitate. Palmitoyl-CoA + 11-cis-Retinol <=> CoA + 11-cis-Retinyl palmitate (R08381, EC 2.3.1.76). Catalysed by diacylglycerol O-acyltransferase 1: DGAT1 (108799410).
  11-cis-Retinol => 11-cis-Retinyl palmitate. Palmitoylphosphatidylcholine + 11-cis-Retinol <=> 11-cis-Retinyl palmitate + 2-Acyl-sn-glycero-3-phosphocholine (R08389, EC 2.3.1.135). Catalysed by phosphatidylcholine-retinol O-acyltransferase: 108788202, LRAT (108788203).
  11-cis-Retinal <=> 11-cis-Retinol. 11-cis-Retinol + NADP+ <=> 11-cis-Retinal + NADPH + H+ (R08380, EC 1.1.1.-). Catalysed by retinol dehydrogenase 10: RDH10.
  9-cis-Retinol <=> 9-cis-Retinal. 9-cis-Retinol + NAD+ <=> 9-cis-Retinal + NADH + H+ (R08382, EC 1.1.1.315). Catalysed by 11-cis-retinol dehydrogenase / 3alpha-hydroxysteroid dehydrogenase: RDH5.
  9-cis-Retinal => 9-cis-Retinoic acid. 9-cis-Retinal + Oxygen + H2O <=> 9-cis-Retinoic acid + Hydrogen peroxide (R08384, EC 1.2.3.1). Catalysed by aldehyde oxidase: 108797592, 108799583.
  9-cis-Retinal => 9-cis-Retinoic acid. 9-cis-Retinal + NAD+ + H2O <=> 9-cis-Retinoic acid + NADH + H+ (R08385, EC 1.2.1.36). Catalysed by retinal dehydrogenase: ALDH1A2, ALDH1A3, ALDH1A1.
  9-cis-Retinol <=> 9-cis-Retinal. 9-cis-Retinol + NADP+ <=> 9-cis-Retinal + NADPH + H+ (R08383, EC 1.1.1.-). Catalysed by dehydrogenase/reductase SDR family member 4: 108786752.
  Retinol <=> Retinal. Retinol + NAD+ <=> Retinal + NADH + H+ (R02124, EC 1.1.1.1, 1.1.1.105). Catalysed by S-(hydroxymethyl)glutathione dehydrogenase / alcohol dehydrogenase: 108795102; retinol dehydrogenase / 3alpha-hydroxysteroid dehydrogenase: DHRS9 (108796983); alcohol dehydrogenase 1/7: 108793362; alcohol dehydrogenase 4: 108795108; all-trans-retinol dehydrogenase (NAD+): SDR16C5 (108789963); dehydrogenase/reductase SDR family member 7C: DHRS7C (108800737).
  Retinol => Retinyl ester. Acyl-CoA + Retinol <=> CoA + Retinyl ester (R02366, EC 2.3.1.76). Catalysed by diacylglycerol O-acyltransferase 1: DGAT1.
  Retinyl ester => Retinol. Retinyl palmitate + H2O <=> Retinol + Hexadecanoic acid (R02368, EC 3.1.1.-). Catalysed by patatin-like phospholipase domain-containing protein 4: PNPLA4 (108793970).
  Retinol <=> Retinyl palmitate. Palmitoyl-CoA + Retinol <=> CoA + Retinyl palmitate (R02367, EC 2.3.1.76). Catalysed by diacylglycerol O-acyltransferase 1: DGAT1.
  Retinol => all-trans-13,14-Dihydroretinol. all-trans-13,14-Dihydroretinol + Acceptor <=> Retinol + Reduced acceptor (R07163, EC 1.3.99.23). Catalysed by all-trans-retinol 13,14-reductase: 108783994, 108792471.
  Retinol <=> Retinal. Retinol + NADP+ <=> Retinal + NADPH + H+ (R08379, EC 1.1.1.300, 1.1.1.-). Catalysed by short-chain dehydrogenase/reductase 3: DHRS3 (108783931); dehydrogenase/reductase SDR family member 4: 108786752; retinol dehydrogenase 8: 108789256, RDH8 (108803634); retinol dehydrogenase 10: RDH10; retinol dehydrogenase 13: RDH13 (108788946).
  Retinol => Retinyl ester. Phosphatidylcholine + Retinol <=> 2-Acyl-sn-glycero-3-phosphocholine + Retinyl ester (R08387, EC 2.3.1.135). Catalysed by phosphatidylcholine-retinol O-acyltransferase: 108788202, LRAT.
  Retinyl ester => 11-cis-Retinol. Retinyl ester + H2O <=> 11-cis-Retinol + Fatty acid (R08388, EC 3.1.1.64). Catalysed by retinoid isomerohydrolase / lutein isomerase: RPE65 (108795952).
  Retinol => all-trans-3,4-Didehydroretinol. Retinol + 2 Reduced adrenal ferredoxin + 2 H+ + Oxygen <=> all-trans-3,4-Didehydroretinol + 2 Oxidized adrenal ferredoxin + 2 H2O (R11952, EC 1.14.19.53). Catalysed by all-trans-retinol 3,4-desaturase: 108785388.
